Regulon: 676712750 targets
Species: Sisymbrium irio
Database: PlantRegMap
Method: promoter motif matches that lie in conserved elements or pass the FunTFBS conservation filter

Targets with a functional binding site (FunTFBS) (28):
676740166, 676767732, 676766086, 676759698, 676746634, 676744300, 676789360, 676716666, 676711708, 676750292, 676753590, 676743448, 676709212, 676781146, 676730936, 676726048, 676762362, 676721094, 676792468, 676792470, 676744834, 676712626, 676729444, 676729640, 676735600,
676708980, 676719748, 676763104

Targets with a motif in a conserved element (109):
676710804, 676710958, 676710960, 676710984, 676712632, 676712652, 676712786, 676713038, 676713684, 676715598, 676715620, 676718150, 676718960, 676718964, 676721084, 676722028, 676723174, 676724882, 676727032, 676727236, 676727392, 676727516, 676727904, 676728350, 676728466,
676728508, 676729474, 676729476, 676730104, 676731212, 676733554, 676733562, 676733564, 676733730, 676734618, 676734982, 676736874, 676737240, 676737414, 676737896, 676737898, 676738324, 676739436, 676739548, 676739618, 676741432, 676741528, 676741678, 676742132, 676742204,
676742282, 676742326, 676743804, 676744196, 676744402, 676745398, 676746586, 676747448, 676747662, 676748048, 676748816, 676749604, 676749698, 676751320, 676751430, 676751466, 676751588, 676752024, 676752068, 676753924, 676755662, 676756312, 676756686, 676756696, 676758328,
676758426, 676759530, 676759664, 676759700, 676760552, 676760846, 676761358, 676761452, 676764386, 676764552, 676766110, 676766186, 676766420, 676766814, 676768782, 676770604, 676771186, 676772494, 676773512, 676773538, 676773988, 676774016, 676780794, 676781680, 676782162,
676782622, 676782724, 676785236, 676788140, 676788626, 676789130, 676789642, 676792724, 676793492
